FAD biosynthesis in Pseudomonas mangiferae

Class: Cofactor biosynthesis. Proteins placed by automatic annotation (unreviewed entries).

Sub-pathway: FAD from FMN
Step 1 of 1: FAD synthase (EC 2.7.7.2); riboflavin kinase (EC 2.7.1.26). Genes: ribF (FM069_02755, A0A553H308)
  FMN + ATP + H(+) = FAD + diphosphate [RHEA:17237]
  riboflavin + ATP = FMN + ADP + H(+) [RHEA:14357]
